gluconeogenesis I

Organism: Setaria italica
Source: SetariaCyc table of 20230103 (computationally predicted pathway/genome database)

Reaction steps:
1. (S)-malate + NAD+ <=> oxaloacetate + NADH + H+ (EC 1.1.1.37; MALATE-DEH-RXN)
   enzyme: malate dehydrogenase, encoded by Seita.5G245200, Seita.9G222200, Seita.9G073100, Seita.6G159300, Seita.7G189800, Seita.3G137700, Seita.3G276100, Seita.3G401800, Seita.2G401000, Seita.2G322000
2. oxaloacetate + ATP <=> CO2 + phosphoenolpyruvate + ADP (EC 4.1.1.49; PEPCARBOXYKIN-RXN)
   enzyme: phosphoenolpyruvate carboxykinase (ATP), encoded by Seita.9G465500, Seita.1G085000, Seita.1G358900, Seita.7G219400
3. (S)-malate + NAD+ => pyruvate + CO2 + NADH (EC 1.1.1.38; 1.1.1.39-RXN)
   enzyme: malate dehydrogenase, NAD-requiring, encoded by Seita.2G322000
4. (S)-malate + NADP+ => pyruvate + CO2 + NADPH (EC 1.1.1.40; MALIC-NADP-RXN)
   enzyme: malate dehydrogenase, encoded by Seita.2G137100, Seita.3G109300, Seita.3G284800, Seita.4G119800, Seita.7G040900, Seita.6G251800, Seita.5G301800, Seita.5G134300, Seita.5G314300
5. H2O + pyruvate + ATP <=> 2 H+ + phosphate + phosphoenolpyruvate + AMP (EC 2.7.9.2; PEPSYNTH-RXN)
   no enzyme is linked to this step in the database
   follows step 3
6. phosphoenolpyruvate + H2O <=> 2-phospho-D-glycerate (EC 4.2.1.11; 2PGADEHYDRAT-RXN)
   enzyme: enolase, encoded by Seita.9G458100, Seita.4G025700, Seita.3G306100, Seita.2G191000
   follows step 2
7. 2-phospho-D-glycerate <=> 3-phospho-D-glycerate (EC 5.4.2.12; 3PGAREARR-RXN)
   enzyme: 2,3-bisphosphoglycerate-independent phosphoglycerate mutase, encoded by Seita.5G359900, Seita.9G416100, Seita.1G315800, Seita.3G345800
8. 3-phospho-D-glycerate + ATP <=> 3-phospho-D-glyceroyl phosphate + ADP (EC 2.7.2.3; PHOSGLYPHOS-RXN)
   enzyme: phosphoglycerate kinase, encoded by Seita.5G349200, Seita.9G239800, Seita.1G073400, Seita.4G267900, Seita.3G192600
9. H+ + 3-phospho-D-glyceroyl phosphate + NADH <=> D-glyceraldehyde 3-phosphate + phosphate + NAD+ (EC 1.2.1.12; GAPOXNPHOSPHN-RXN)
   enzyme: glyceraldehyde-3-phosphate dehydrogenase, encoded by Seita.5G082000, Seita.9G103100, Seita.1G071600, Seita.1G221800, Seita.6G079600, Seita.4G268700
10. glycerone phosphate <=> D-glyceraldehyde 3-phosphate (EC 5.3.1.1; TRIOSEPISOMERIZATION-RXN)
   enzyme: triose-phosphate isomerase, encoded by Seita.5G102500, Seita.5G377200, Seita.2G288000
   follows step 11
11. glycerone phosphate + D-glyceraldehyde 3-phosphate <=> β-D-fructofuranose 1,6-bisphosphate (EC 4.1.2.13; F16ALDOLASE-RXN)
   enzyme: fructose-bisphosphate aldolase, encoded by Seita.5G419900, Seita.5G079400, Seita.1G160800, Seita.7G286800, Seita.4G220100, Seita.8G050800
   follows step 9
12. β-D-fructofuranose 1,6-bisphosphate + H2O => β-D-fructofuranose 6-phosphate + phosphate (EC 3.1.3.11; F16BDEPHOS-RXN; location: periplasm (sensu Gram-negative Bacteria), cytosol)
   enzyme: fructose-1,6-bisphosphatase, encoded by Seita.5G393200, Seita.9G458800, Seita.4G186100, Seita.3G227500
13. β-D-fructofuranose 6-phosphate <=> α-D-glucose 6-phosphate (EC 5.3.1.9; PGLUCISOM-RXN)
   enzyme: glucose-6-phosphate isomerase, encoded by Seita.9G071300, Seita.2G235900

Genes (57): Seita.5G245200, Seita.9G222200, Seita.9G073100, Seita.6G159300, Seita.7G189800, Seita.3G137700, Seita.3G276100, Seita.3G401800, Seita.2G401000, Seita.2G322000, Seita.9G465500, Seita.1G085000, Seita.1G358900, Seita.7G219400, Seita.2G137100, Seita.3G109300, Seita.3G284800, Seita.4G119800, Seita.7G040900, Seita.6G251800, Seita.5G301800, Seita.5G134300, Seita.5G314300, Seita.9G458100, Seita.4G025700, Seita.3G306100, Seita.2G191000, Seita.5G359900, Seita.9G416100, Seita.1G315800, Seita.3G345800, Seita.5G349200, Seita.9G239800, Seita.1G073400, Seita.4G267900, Seita.3G192600, Seita.5G082000, Seita.9G103100, Seita.1G071600, Seita.1G221800, Seita.6G079600, Seita.4G268700, Seita.5G102500, Seita.5G377200, Seita.2G288000, Seita.5G419900, Seita.5G079400, Seita.1G160800, Seita.7G286800, Seita.4G220100, Seita.8G050800, Seita.5G393200, Seita.9G458800, Seita.4G186100, Seita.3G227500, Seita.9G071300, Seita.2G235900

Identifier: GLUCONEO-PWY
Pathway class: Gluconeogenesis
Linked pathways: (S)-malate -> acetyl-CoA + H2O + glyoxylate => H+ + (S)-malate + coenzyme A
Evidence in the reference record: experimental

Summary (from the reference record of this pathway):
Gluconeogenesis is the generation of glucose from non-sugar carbon substrates like pyruvate, lactate, glycerol and a variety of amino acids. The conversion of amino acids into sugars occurs through the release of acetyl-CoA during their oxidation (e.g. fatty acid β-oxidation II (peroxisome)), which is then converted into oxaloacetate via the glyoxylate cycle. Pyruvate orthophosphate dikinase (PPDK), which catalyzes the conversion of pyruvate into phosphoenolpyruvate (PEP), is known for its role in C4 photosynthesis but has no established function in C3 plants. In Arabidopsis thaliana, one gene is thought to encode this enzyme. It has been proposed that it might provide a source of PEP to gluconeogenesis although this remains to be ascertained [PMID 16915520]. Although many of the steps in the gluconeogenesis pathways are shared with those of the glycolysis IV (plant cytosol), gluconeogenesis cannot be considered as a reversible occurrence of glycolysis because the three irreversible steps in glycolysis are bypassed in gluconeogenesis. Indeed, this mechanism ensures that both pathways do not function at the same time. One of these bypasses is the conversion step from fructose 1,6-bisphosphate to β-D-fructofuranose 6-phosphate: the glycolytic reaction is irreversibly catalyzed by phosphofructokinase, whereas, in gluconeogenesis, this is performed by a fructose-1.6-bisphosphatase. Further details concerning the regulation of gluconeogenesis/glycolysis can be found in. Note: The existence of this pathway in poplar has been computationally predicted. A preliminary review by a curator, based on various criteria, indicates that the pathway might be relevant in poplar. Nevertheless, the existence of this pathway in poplar has not been experimentally verified. For more information on the pathway please refer to the corresponding PlantCyc pathway linked to this page.
